Clusters of the STRING functional association network
Organism: Gossypium raimondii
Each line gives the genes, then the name.

A0A0D2QQT0, A0A0D2RY81, A0A0D2S4P8, A0A0D2T774, A0A0D2THJ3 -> Proteoglycan metabolic process, and Regulator of chromosome condensation 1/beta-lactamase-inhibitor protein II
A0A0D2NQM7, A0A0D2QKC7, A0A0D2R0H9, VicA_D, A0A0D2UHD3 -> Aleurone grain, and Glycosyl transferase family 2
A0A0D2NR21, A0A0D2PNV9, A0A0D2RTS2, A0A0D2RTS5, A0A0D2RV39, A0A0D2VWT8, A0A0D2VYN1 -> Gamma-aminobutyric acid transport, and Protein PIN-LIKES 2/6
A0A0D2LSW9, A0A0D2N4D3, A0A0D2N5Y3, A0A0D2PMA6, A0A0D2PUY2, A0A0D2PXQ9, A0A0D2QJT5, A0A0D2QL36, A0A0D2QL70, A0A0D2R0J3, A0A0D2R191, A0A0D2R4C9, A0A0D2RIN4, A0A0D2RQG3, A0A0D2RVG9, A0A0D2RX06, A0A0D2RX76, A0A0D2SC38, A0A0D2SLR8, A0A0D2SV50, A0A0D2SWJ7, A0A0D2T3W0, A0A0D2T9T1, A0A0D2TIV0, A0A0D2TNX5, A0A0D2TT61, A0A0D2U4L7, A0A0D2UFZ6, A0A0D2UL56, A0A0D2UL59, A0A0D2UP23, A0A0D2UVB6, A0A0D2UXU2, A0A0D2VB20, B456_N013800 -> Mixed, incl. ATP-binding cassette transporter, PDR-like subfamily G, domain 2, and Cutin transport
A0A0D2LSW9, A0A0D2N5Y3, A0A0D2PMA6, A0A0D2PUY2, A0A0D2QL70, A0A0D2R0J3, A0A0D2R4C9, A0A0D2RIN4, A0A0D2RVG9, A0A0D2RX06, A0A0D2RX76, A0A0D2SC38, A0A0D2SV50, A0A0D2T3W0, A0A0D2T9T1, A0A0D2TIV0, A0A0D2TT61, A0A0D2UFZ6, A0A0D2UL56, A0A0D2UL59, A0A0D2UP23, A0A0D2UVB6, A0A0D2VB20, B456_N013800 -> ATP-binding cassette transporter, PDR-like subfamily G, domain 2, and Regulation of vesicle fusion
A0A0D2LSW9, A0A0D2PUY2, A0A0D2R0J3, A0A0D2RVG9, A0A0D2RX06, A0A0D2RX76, A0A0D2SV50, A0A0D2T3W0, A0A0D2T9T1, A0A0D2TT61, A0A0D2UFZ6, A0A0D2UL56, A0A0D2UL59, A0A0D2UP23 -> Mixed, incl. ATP-binding cassette transporter, PDR-like subfamily G, domain 2, and Regulation of vesicle fusion
A0A0D2PUY2, A0A0D2R0J3, A0A0D2RVG9, A0A0D2T9T1, A0A0D2TT61, A0A0D2UP23 -> Mixed, incl. Phosphate ion homeostasis, and START domain
A0A0D2RX06, A0A0D2SV50, A0A0D2T3W0, A0A0D2UFZ6, A0A0D2UL59 -> Mixed, incl. Regulation of vesicle fusion, and Heavy metal-associated domain, copper ion-binding
A0A0D2QL70, A0A0D2R4C9, A0A0D2RIN4, A0A0D2UVB6, A0A0D2VB20 -> ATP-binding cassette transporter, PDR-like subfamily G, domain 1, and Phosphoglycerate mutase family
A0A0D2PXQ9, A0A0D2QJT5, A0A0D2QL36, A0A0D2R191, A0A0D2RQG3, A0A0D2SLR8, A0A0D2SWJ7, A0A0D2TNX5, A0A0D2U4L7, A0A0D2UXU2 -> Mixed, incl. Cutin transport, and ATP-binding cassette transporter, PDR-like subfamily G, domain 2
A0A0D2QL36, A0A0D2RQG3, A0A0D2SWJ7, A0A0D2U4L7, A0A0D2UXU2 -> Mixed, incl. Cutin transport, and Type II CAAX prenyl endopeptidase Rce1-like
A0A0D2LWT8, A0A0D2NFI3, A0A0D2NG49, A0A0D2NJS4, A0A0D2NKS8, A0A0D2NVX8, A0A0D2PDC0, A0A0D2PE94, A0A0D2PI44, A0A0D2PW57, A0A0D2Q502, A0A0D2QIK4, A0A0D2QM08, A0A0D2QXF2, A0A0D2R2G0, A0A0D2R337, A0A0D2R4Z8, A0A0D2R7H1, A0A0D2R7X9, A0A0D2RK14, A0A0D2RMK3, A0A0D2RQS0, A0A0D2RV30, A0A0D2S203, A0A0D2S3P4, A0A0D2SF67, A0A0D2SHT0, A0A0D2SJ24, A0A0D2SMC2, A0A0D2T3W8, A0A0D2T415, A0A0D2T5S6, A0A0D2TBI4, A0A0D2U1L0, A0A0D2U1M0, A0A0D2U3T8, A0A0D2UFC7, A0A0D2UQJ1, A0A0D2UTE3, A0A0D2V285, A0A0D2V5S3, A0A0D2VUQ1, A0A0D2W2X4, A0A0D2W3S7 -> Mixed, incl. GH3 family, and Two-component response regulator ARR-like
A0A0D2LWT8, A0A0D2NFI3, A0A0D2NG49, A0A0D2NJS4, A0A0D2NKS8, A0A0D2PE94, A0A0D2PI44, A0A0D2PW57, A0A0D2QM08, A0A0D2QXF2, A0A0D2R2G0, A0A0D2R7X9, A0A0D2RQS0, A0A0D2RV30, A0A0D2S203, A0A0D2S3P4, A0A0D2SF67, A0A0D2SHT0, A0A0D2SJ24, A0A0D2SMC2, A0A0D2T5S6, A0A0D2TBI4, A0A0D2U1L0, A0A0D2UFC7, A0A0D2UTE3 -> GH3 family, and Two-component response regulator ARR-like
A0A0D2NG49, A0A0D2NJS4, A0A0D2NKS8, A0A0D2PE94, A0A0D2PW57, A0A0D2R2G0, A0A0D2RQS0, A0A0D2S3P4, A0A0D2SHT0, A0A0D2TBI4, A0A0D2UFC7, A0A0D2UTE3 -> Mixed, incl. Phosphorelay response regulator activity, and GH3 family
A0A0D2NJS4, A0A0D2NKS8, A0A0D2R2G0, A0A0D2RQS0, A0A0D2S3P4, A0A0D2TBI4 -> Phosphorelay response regulator activity, and GH3 family
A0A0D2PI44, A0A0D2QM08, A0A0D2R7X9, A0A0D2SF67, A0A0D2T5S6, A0A0D2U1L0 -> L-phenylalanine biosynthetic process, and GH3 family
A0A0D2NVX8, A0A0D2PDC0, A0A0D2Q502, A0A0D2QIK4, A0A0D2R4Z8, A0A0D2R7H1, A0A0D2RK14, A0A0D2RMK3, A0A0D2T3W8, A0A0D2T415, A0A0D2U1M0, A0A0D2U3T8, A0A0D2UQJ1, A0A0D2V285, A0A0D2V5S3, A0A0D2VUQ1, A0A0D2W2X4, A0A0D2W3S7 -> Mixed, incl. Auxin transmembrane transporter activity, and GH3 family
A0A0D2PDC0, A0A0D2QIK4, A0A0D2R4Z8, A0A0D2RK14, A0A0D2RMK3, A0A0D2U3T8, A0A0D2UQJ1, A0A0D2V285, A0A0D2V5S3, A0A0D2VUQ1, A0A0D2W3S7 -> Auxin transmembrane transporter activity, and EamA domain
A0A0D2QIK4, A0A0D2RMK3, A0A0D2V285, A0A0D2V5S3, A0A0D2VUQ1, A0A0D2W3S7 -> Auxin transmembrane transporter activity, and GH3 family
A0A0D2NVX8, A0A0D2R7H1, A0A0D2T3W8, A0A0D2T415, A0A0D2W2X4 -> PLAT/LH2 domain, and Acyl-coenzyme A thioesterase 13
A0A0D2MBN0, A0A0D2QRL2, A0A0D2R5I0, A0A0D2UPK5, A0A0D2VU40 -> LsmAD domain, and Stress granule assembly
A0A0D2LYZ0, A0A0D2N391, A0A0D2N4I9, A0A0D2N4P6, A0A0D2NC37, A0A0D2NCU0, A0A0D2NP29, A0A0D2P6X7, A0A0D2PAD6, A0A0D2PUK6, A0A0D2Q1L6, A0A0D2QK06, A0A0D2QM65, A0A0D2QN78, A0A0D2QQI8, A0A0D2QQW9, A0A0D2QSN0, A0A0D2R2I0, A0A0D2RAT1, A0A0D2RF76, A0A0D2RGP5, A0A0D2RH86, A0A0D2RJS6, A0A0D2RRG8, A0A0D2RSF8, A0A0D2RT58, A0A0D2RV16, A0A0D2RXZ6, A0A0D2RY31, A0A0D2S636, A0A0D2SAN4, A0A0D2SB68, A0A0D2SEZ3, A0A0D2SKE3, A0A0D2SN77, A0A0D2SRP1, A0A0D2SUG9, A0A0D2SZS7, A0A0D2T5D4, A0A0D2T7E5, A0A0D2TDB1, A0A0D2TDK0, A0A0D2TNL4, A0A0D2TP93, A0A0D2TWG9, A0A0D2UJ10, A0A0D2ULL6, A0A0D2UNN6, A0A0D2UVJ9, A0A0D2UVN0, A0A0D2UVX3, A0A0D2UZW4, A0A0D2V5P8, A0A0D2W3B6, A0A0D2W6H9, A0A0D2W7X4 -> Circadian rhythm - plant, and LNK family
A0A0D2LYZ0, A0A0D2N391, A0A0D2N4I9, A0A0D2N4P6, A0A0D2NC37, A0A0D2NCU0, A0A0D2NP29, A0A0D2P6X7, A0A0D2PAD6, A0A0D2Q1L6, A0A0D2QK06, A0A0D2QM65, A0A0D2QN78, A0A0D2QQW9, A0A0D2R2I0, A0A0D2RAT1, A0A0D2RF76, A0A0D2RGP5, A0A0D2RH86, A0A0D2RJS6, A0A0D2RRG8, A0A0D2RSF8, A0A0D2RT58, A0A0D2RXZ6, A0A0D2RY31, A0A0D2S636, A0A0D2SAN4, A0A0D2SB68, A0A0D2SEZ3, A0A0D2SKE3, A0A0D2SN77, A0A0D2SRP1, A0A0D2SUG9, A0A0D2SZS7, A0A0D2T5D4, A0A0D2T7E5, A0A0D2TDB1, A0A0D2TDK0, A0A0D2TNL4, A0A0D2TP93, A0A0D2TWG9, A0A0D2UJ10, A0A0D2ULL6, A0A0D2UVJ9, A0A0D2UVX3, A0A0D2UZW4, A0A0D2V5P8, A0A0D2W3B6, A0A0D2W7X4 -> Circadian rhythm - plant, and LNK family
A0A0D2LYZ0, A0A0D2N4I9, A0A0D2N4P6, A0A0D2NC37, A0A0D2NCU0, A0A0D2NP29, A0A0D2P6X7, A0A0D2PAD6, A0A0D2Q1L6, A0A0D2QK06, A0A0D2QM65, A0A0D2QN78, A0A0D2R2I0, A0A0D2RAT1, A0A0D2RF76, A0A0D2RGP5, A0A0D2RH86, A0A0D2RJS6, A0A0D2RRG8, A0A0D2RSF8, A0A0D2RT58, A0A0D2S636, A0A0D2SB68, A0A0D2SEZ3, A0A0D2SKE3, A0A0D2SN77, A0A0D2SRP1, A0A0D2SUG9, A0A0D2T7E5, A0A0D2TDK0, A0A0D2TNL4, A0A0D2TP93, A0A0D2TWG9, A0A0D2ULL6, A0A0D2UVJ9, A0A0D2W7X4 -> Circadian rhythm - plant, and Enzyme-substrate adaptor activity
A0A0D2N4I9, A0A0D2N4P6, A0A0D2NC37, A0A0D2NCU0, A0A0D2NP29, A0A0D2P6X7, A0A0D2Q1L6, A0A0D2QM65, A0A0D2QN78, A0A0D2RF76, A0A0D2RGP5, A0A0D2RH86, A0A0D2RJS6, A0A0D2RRG8, A0A0D2RSF8, A0A0D2RT58, A0A0D2S636, A0A0D2SB68, A0A0D2SEZ3, A0A0D2SUG9, A0A0D2TP93, A0A0D2TWG9, A0A0D2ULL6 -> Circadian rhythm - plant
A0A0D2N4I9, A0A0D2N4P6, A0A0D2NC37, A0A0D2QM65, A0A0D2RF76, A0A0D2RT58, A0A0D2S636, A0A0D2SEZ3, A0A0D2TP93, A0A0D2TWG9, A0A0D2ULL6 -> Mixed, incl. Protein EARLY FLOWERING 3-like, and Response to magnetism
A0A0D2N4I9, A0A0D2NC37, A0A0D2RF76, A0A0D2S636, A0A0D2SEZ3, A0A0D2TP93 -> E3 ubiquitin-protein ligase COP1, and WD repeat-containing protein RUP1/2
A0A0D2NP29, A0A0D2QN78, A0A0D2RGP5, A0A0D2RH86, A0A0D2RJS6, A0A0D2RRG8, A0A0D2RSF8 -> Kelch repeat type 2, and GIGANTEA
A0A0D2LYZ0, A0A0D2R2I0, A0A0D2TDK0, A0A0D2TNL4, A0A0D2UVJ9, A0A0D2W7X4 -> PAS fold-2, and Transcription factor PIF3-like
A0A0D2N391, A0A0D2QQW9, A0A0D2RY31, A0A0D2SAN4, A0A0D2SZS7, A0A0D2T5D4, A0A0D2UVX3, A0A0D2W3B6 -> Negative regulation of circadian rhythm, and LNK family
A0A0D2PUK6, A0A0D2QQI8, A0A0D2QSN0, A0A0D2UNN6, A0A0D2UVN0 -> Domain with 2 conserved Trp (W) residues, and PAS fold
A0A0D2PKW1, A0A0D2QKF2, A0A0D2R2W3, A0A0D2SDF6, A0A0D2SQ07, A0A0D2SYD6, A0A0D2THD8, A0A0D2URU9, A0A0D2VAI8, A0A0D2W3F7 -> Mixed, incl. PAS-associated, C-terminal, and Protein PHYTOCHROME KINASE SUBSTRATE
A0A0D2QKF2, A0A0D2SQ07, A0A0D2SYD6, A0A0D2URU9, A0A0D2VAI8 -> PAS-associated, C-terminal, and FAD binding domain of DNA photolyase
A0A0D2MJB7, A0A0D2PEG7, A0A0D2Q6X6, A0A0D2R5K9, A0A0D2S550 -> Stress response to cadmium ion, and Two-component response regulator ARR-like
A0A0D2MSU7, A0A0D2N871, A0A0D2Q3J5, A0A0D2QKC0, A0A0D2QSR0, A0A0D2R146 -> Transcription factor LUX/BOA-like, and Zinc finger protein CONSTANS-like
A0A0D2NG71, A0A0D2QIF4, A0A0D2QL61, A0A0D2T176, A0A0D2T1F4, A0A0D2V882 -> B-Box-type zinc finger
A0A0D2LVE2, A0A0D2NE98, A0A0D2PFM1, A0A0D2PGH9, A0A0D2PJF6, A0A0D2Q0F9, A0A0D2Q2K1, A0A0D2Q4R3, A0A0D2QEB0, A0A0D2QG96, A0A0D2QGI1, A0A0D2QKQ3, A0A0D2QVX7, A0A0D2QX54, A0A0D2R5Z3, A0A0D2RM54, A0A0D2RNW5, A0A0D2RNY8, A0A0D2S5P5, A0A0D2S7R3, A0A0D2S9H3, A0A0D2SB80, A0A0D2SE72, A0A0D2SIT0, B456_N0105002, A0A0D2SYA6, A0A0D2T1Z6, A0A0D2T8E7, A0A0D2TC56, A0A0D2TF36, A0A0D2TJ63, A0A0D2TXB6, A0A0D2U6K7, A0A0D2U7X4, A0A0D2UQJ5, A0A0D2VF96, A0A0D2VW85, A0A0D2W0E7, A0A0D2W611 -> Mixed, incl. Cyclin-dependent kinase 11/PITSLRE, catalytic domain, and Blue light signaling pathway
A0A0D2LVE2, A0A0D2NE98, A0A0D2Q0F9, A0A0D2Q2K1, A0A0D2Q4R3, A0A0D2QGI1, A0A0D2QKQ3, A0A0D2QVX7, A0A0D2R5Z3, A0A0D2RM54, A0A0D2S7R3, A0A0D2SB80, A0A0D2SE72, B456_N0105002, A0A0D2T1Z6, A0A0D2TXB6, A0A0D2U6K7, A0A0D2U7X4, A0A0D2UQJ5, A0A0D2VW85, A0A0D2W0E7 -> Mixed, incl. Cyclin-dependent kinase 11/PITSLRE, catalytic domain, and Blue light signaling pathway
A0A0D2LVE2, A0A0D2NE98, A0A0D2Q0F9, A0A0D2QVX7, A0A0D2R5Z3, A0A0D2RM54, A0A0D2SB80, A0A0D2T1Z6, A0A0D2U6K7, A0A0D2VW85, A0A0D2W0E7 -> Mixed, incl. Cyclin-dependent kinase 11/PITSLRE, catalytic domain, and Cyclin/Cyclin-like subunit Ssn8
A0A0D2M9X5, A0A0D2MHL4, A0A0D2N1F2, A0A0D2P173, A0A0D2PN05, A0A0D2QAY1, A0A0D2QFI2, A0A0D2QH08, A0A0D2QLK9, A0A0D2QLY5, A0A0D2QMW9, A0A0D2QPF0, A0A0D2QS53, A0A0D2QTI5, A0A0D2QYR3, A0A0D2R8X4, A0A0D2R972, A0A0D2RBN2, A0A0D2REL1, A0A0D2RHG7, A0A0D2RHN2, A0A0D2RI64, A0A0D2RMD5, A0A0D2RNH1, A0A0D2RPF1, A0A0D2RRI6, A0A0D2S0R6, A0A0D2S107, A0A0D2SE07, A0A0D2SGM7, A0A0D2SME7, A0A0D2SMU2, A0A0D2SUN2, A0A0D2SWB9, A0A0D2SXR9, A0A0D2SYS5, A0A0D2SZ08, A0A0D2T481, A0A0D2T4S9, A0A0D2TFW8, A0A0D2TKR5, A0A0D2TN06, A0A0D2TSM3, A0A0D2TTF3, A0A0D2U7J8, A0A0D2UBZ9, A0A0D2UE69, A0A0D2UG53, A0A0D2UJX0, A0A0D2UVA9, A0A0D2UZY7, A0A0D2V982, A0A0D2V9X6, A0A0D2VB28, A0A0D2VC11, A0A0D2W918 -> Mixed, incl. Eukaryotic translation initiation factor 4F complex, and Polyadenylate binding protein, human types 1, 2, 3, 4
